# Starch and sucrose metabolism - Candidatus Thioglobus autotrophicus
KEGG pathway tho00500
Organism: Candidatus Thioglobus autotrophicus (Prokaryotes > Bacteria > other Gammaproteobacteria > Thioglobus)
Derived from the reference map by orthology, which does not show that the pathway is active here.
Class: Metabolism > Carbohydrate metabolism

## Reactions
  D-Glucose 1-phosphate => UDP-glucose. UTP + D-Glucose 1-phosphate <=> Diphosphate + UDP-glucose (R00289, EC 2.7.7.9). Catalysed by UTP--glucose-1-phosphate uridylyltransferase: SP60_01985.
  D-Glucose 1-phosphate <=> D-Glucose 6-phosphate (R08639, EC 5.4.2.2). Catalysed by phosphomannomutase / phosphoglucomutase: SP60_00450.
  D-Glucose 6-phosphate <=> D-Fructose 6-phosphate (R00771, EC 5.3.1.9). Catalysed by glucose-6-phosphate isomerase: SP60_01990.
